Reactions with no subsystem in Shewanella sp. (strain ANA-3) (part 6 of 6)
Subsystem of Path2Models BMID000000141152, a genome-scale metabolic model of Shewanella sp. (strain ANA-3). It holds 857 reactions and 617 genes.

- D-alanine zwitterion + a N-acetylglucosamine--N-acetylmuramyl-(tetrapeptide) pyrophosphoryl-undecaprenol <=> a lipid II + H2O in the intracellular. MNXR19851_i (EC 3.4.16.4), encoded by MetaCyc_GJ9K_2063_MONOMER.
- D-alanine zwitterion + UDP-N-acetylmuramoyl-L-alanyl-γ-D-glutamyl-L-lysyl-D-alanine <=> UDP-N-acetylmuramoyl-L-alanyl-gamma-D-glutamyl-L-lysyl-D-alanyl-D-alanine(3-) + H2O in the intracellular. MNXR35070_i (EC 3.4.17.14), encoded by MetaCyc_GJ9K_2063_MONOMER.
- H(+) + UDP-N-acetylmuramoyl-L-alanyl-gamma-D-glutamyl-L-lysyl-D-alanyl-D-alanine(3-) + ADP + phosphate <=> ATP + D-alanyl-D-alanine + UDP-N-acetylmuramoyl-L-alanyl-D-gamma-glutamyl-L-lysine(3-) in the intracellular. MNXR26369_i (EC 6.3.2.10), encoded by MetaCyc_GJ9K_3870_MONOMER.
- H(+) + a peptidoglycan dimer (meso-diaminopimelate containing) + Undecaprenyl diphosphate <=> 2 N-acetylmuramoyl-L-alanyl-D-glutamyl-meso-2,6-diaminopimelyl-D-alanyl-D-alanine-diphosphoundecaprenyl-N-acetylglucosamine in the intracellular. MNXR63920_i (EC 2.4.1.129), encoded by MetaCyc_GJ9K_884_MONOMER or MetaCyc_GJ9K_1021_MONOMER or MetaCyc_GJ9K_3654_MONOMER or MetaCyc_GJ9K_3872_MONOMER.
- H(+) + a peptidoglycan dimer (tetrapeptide) + Undecaprenyl diphosphate <=> 2 N-acetylmuramoyl-L-alanyl-D-isoglutaminyl-N-(β-D-asparaginyl)-L-lysyl-D-alanine-diphosphoundecaprenyl-N-acetylglucosamine in the intracellular. MNXR62355_i (EC 2.4.1.129), encoded by MetaCyc_GJ9K_1021_MONOMER or MetaCyc_GJ9K_3654_MONOMER or MetaCyc_GJ9K_3872_MONOMER.
- undecaprenyldiphosphonato-N-acetyl-(N-acetylglucosaminyl)muramoyl-L-alanyl-gamma-D-glutamyl-L-lysyl-D-alanyl-D-alanine + peptidoglycan <=> peptidoglycan + Undecaprenyl diphosphate in the intracellular. MNXR61525_i (EC 2.4.1.129), encoded by MetaCyc_GJ9K_1021_MONOMER or MetaCyc_GJ9K_3654_MONOMER or MetaCyc_GJ9K_3872_MONOMER.
- double-stranded DNA <=> a 5'-phosphooligonucleotide in the intracellular. MNXR63859_i (EC 3.1.11.5), encoded by MetaCyc_GJ9K_2338_MONOMER or MetaCyc_GJ9K_2339_MONOMER or MetaCyc_GJ9K_2340_MONOMER or MetaCyc_GJ9K_3025_MONOMER.
- sedoheptulose 7-phosphate(2-) <=> D-glycero-D-manno-heptose 7-phosphate in the intracellular. D-glycero-beta-D-manno-heptose-7-phosphate aldose-ketose-isomerase (EC 5.3.1.28), encoded by MetaCyc_GJ9K_4006_MONOMER. KEGG R09768.
- H(+) + D-glycero-beta-D-manno-heptose 1,7-bisphosphate + ADP <=> D-glycero-D-manno-heptose 7-phosphate + ATP in the intracellular. MNXR58824_i (EC 2.7.1.167), encoded by MetaCyc_GJ9K_875_MONOMER.
- a protein with oxidized disulfide bonds <=> a protein with reduced sulfide groups in the intracellular. MNXR20312_i, encoded by MetaCyc_GJ9K_900_MONOMER or MetaCyc_GJ9K_1637_MONOMER or MetaCyc_GJ9K_3961_MONOMER.
- 2 H2O + 2 a phenoxyl radical of a phenolic donor <=> a phenolic donor + hydrogen peroxide in the intracellular. MNXR20621_i (EC 1.11.1.7), encoded by MetaCyc_GJ9K_1732_MONOMER.
- a tRNA pseudouridine13 <=> a tRNA uridine13 in the intracellular. MNXR9192_i (EC 5.4.99.27), encoded by MetaCyc_GJ9K_2930_MONOMER.
- H(+) + guanosine 3',5'-bis(diphosphate) + AMP <=> ATP + GDP(2-) in the intracellular. MNXR55552_i (EC 2.7.6.5), encoded by MetaCyc_GJ9K_1147_MONOMER or MetaCyc_GJ9K_3935_MONOMER.
- H2O + dGDP + an oxidized NrdH glutaredoxin-like protein <=> GDP(2-) + a reduced NrdH glutaredoxin-like protein in the intracellular. MNXR63988_i (EC 1.17.4.-), no gene assigned.
- CDP + an oxidized NrdH glutaredoxin-like protein <=> H2O + dCDP + a reduced NrdH glutaredoxin-like protein in the intracellular. MNXR62119_i (EC 1.17.4.-), no gene assigned.
- UDP + a reduced NrdH glutaredoxin-like protein <=> H2O + dUDP + an oxidized NrdH glutaredoxin-like protein in the intracellular. MNXR63986_i (EC 1.17.4.-), no gene assigned.
- H2O + dADP + an oxidized NrdH glutaredoxin-like protein <=> ADP + a reduced NrdH glutaredoxin-like protein in the intracellular. MNXR63987_i (EC 1.17.4.-), no gene assigned.
- H(+) + a kanamycin-3-phosphate + ADP <=> kanamycins + ATP in the intracellular. MNXR20475_i (EC 2.7.1.95), encoded by MetaCyc_GJ9K_2593_MONOMER or MetaCyc_GJ9K_3319_MONOMER or MetaCyc_GJ9K_3930_MONOMER.
- a tRNA pseudouridine55 <=> a tRNA uridine55 in the intracellular. MNXR9190_i (EC 5.4.99.25), encoded by MetaCyc_GJ9K_2930_MONOMER.
- ADP + single-stranded DNA + phosphate <=> a supercoiled duplex DNA + ATP in the intracellular. MNXR63871_i, encoded by MetaCyc_GJ9K_4335_MONOMER or MetaCyc_GJ9K_365_MONOMER or MetaCyc_GJ9K_1937_MONOMER or MetaCyc_GJ9K_2077_MONOMER or MetaCyc_GJ9K_2731_MONOMER or MetaCyc_GJ9K_3886_MONOMER.
- a tRNA pseudouridine38-40 <=> a tRNA uridine38-40 in the intracellular. MNXR48354_i (EC 5.4.99.12), encoded by MetaCyc_GJ9K_825_MONOMER or MetaCyc_GJ9K_1156_MONOMER or MetaCyc_GJ9K_1543_MONOMER or MetaCyc_GJ9K_2930_MONOMER.
- a tRNA pseudouridine65 <=> a tRNA uridine65 in the intracellular. MNXR9191_i (EC 5.4.99.26), encoded by MetaCyc_GJ9K_2930_MONOMER.
- H(+) + D-ribulose 5-phosphate(2-) + ADP <=> ATP + D-ribulose in the intracellular. MNXR4586_i (EC 2.7.1.16, 2.7.1.47), no gene assigned.
- H2O + 1D-myo-inositol hexakisphosphate <=> phosphate + D-myo-inositol (1,2,3,4,5)-pentakisphosphate in the intracellular. MNXR62242_i (EC 3.1.3.62), encoded by MetaCyc_GJ9K_2301_MONOMER.
- a DNA containing a apyrimidinic site <=> a damaged DNA pyrimidine in the intracellular. MNXR24138_i (EC 4.2.99.18), encoded by MetaCyc_GJ9K_2267_MONOMER.
- H2O + adenosine 3',5'-bisphosphate <=> AMP + phosphate in the intracellular. Adenosine 3',5'-bisphosphate 3'-phosphohydrolase (EC 3.1.3.7), encoded by MetaCyc_GJ9K_175_MONOMER or MetaCyc_GJ9K_2896_MONOMER. KEGG R00188.
- a 3'-terminal unsaturated sugar + a 5'-phosphopolynucleotide <=> a DNA containing abasic site in the intracellular. MNXR20028_i (EC 4.2.99.18), encoded by MetaCyc_GJ9K_2267_MONOMER.
- H(+) + N-acetyl-D-glucosamine 6-phosphate + ADP <=> N-acetyl-beta-D-glucosamine + ATP in the intracellular. MNXR20567_i (EC 2.7.1.59), encoded by MetaCyc_GJ9K_2803_MONOMER or MetaCyc_GJ9K_2895_MONOMER.
- N-acetyl-beta-D-glucosamine + 1,6-anhydro-N-acetyl-beta-muramate <=> N-acetyl-β-D-glucosamine(anhydrous)-N-acetylmuramate + H2O in the intracellular. MNXR63890_i (EC 3.2.1.52), encoded by MetaCyc_GJ9K_2386_MONOMER or MetaCyc_GJ9K_3223_MONOMER.
- GlcNAc-1,6-anhMurNAc-L-Ala-γ-D-Glu-DAP-D-Ala + H2O <=> N-acetyl-β-D-glucosamine(anhydrous)-N-acetylmuramate + L-alanyl-gamma-D-glutamyl-meso-diaminopimelate-D-alanine in the intracellular. MNXR24228_i (EC 3.5.1.28), encoded by MetaCyc_GJ9K_444_MONOMER.
- 3-trans,5-cis-tetradecadienoyl-CoA <=> 2-trans,5-cis-tetradecadienoyl-CoA in the intracellular. MNXR63919_i, no gene assigned.
- H2O + 2-trans,5-cis-tetradecadienoyl-CoA <=> 3-hydroxy-5-cis-tetradecenoyl-CoA in the intracellular. MNXR24269_i, encoded by MetaCyc_GJ9K_2872_MONOMER.
- an AP(apurinic or apyrimidinic) site created by glycosylic bond cleavage <=> a damaged DNA (purine or pyrimidine) in the intracellular. MNXR24139_i (EC 3.2.2.23), encoded by MetaCyc_GJ9K_4211_MONOMER.
- H(+) + urea + L-canaline <=> L-canavanine + H2O in the intracellular. MNXR22554_i (EC 3.5.3.1), encoded by MetaCyc_GJ9K_3837_MONOMER.
- H2O + a glycopeptide-D-mannosyl-N4-(N-acetyl-D-glucosaminyl)2-asparagine <=> a glycopeptide-D-mannosyl-N4-N-acetyl-D-glucosamine + N-acetyl-D-glucosamine-asparagine in the intracellular. MNXR61732_i (EC 3.2.1.96), encoded by MetaCyc_GJ9K_2201_MONOMER.
- a cis-Δ3-decenoyl-[acp] <=> a trans-Δ2-decenoyl-[acp] in the intracellular. MNXR20037_i (EC 5.3.3.14), no gene assigned.
- an insertion sequence element IS30 <=> an insertion sequence IS30 with integrated transposon in the intracellular. MNXR24206_i (EC 2.7.7.-), encoded by MetaCyc_GJ9K_4272_MONOMER or MetaCyc_GJ9K_4290_MONOMER or MetaCyc_GJ9K_4414_MONOMER or MetaCyc_GJ9K_97_MONOMER or MetaCyc_GJ9K_357_MONOMER or MetaCyc_GJ9K_1613_MONOMER or MetaCyc_GJ9K_1722_MONOMER or MetaCyc_GJ9K_2175_MONOMER.
- AMP + RNase II substrate with no poly-A tail <=> RNase II poly-A substrate mRNA in the intracellular. MNXR24324_i (EC 3.1.13.1), encoded by MetaCyc_GJ9K_2641_MONOMER or MetaCyc_GJ9K_3757_MONOMER.
- H2O + nigerose <=> 2 alpha-D-glucose in the intracellular. MNXR14470_i (EC 3.2.1.-, 3.2.1.20, 3.2.1.3), encoded by MetaCyc_GJ9K_2151_MONOMER or MetaCyc_GJ9K_2159_MONOMER or MetaCyc_GJ9K_2160_MONOMER or MetaCyc_GJ9K_2165_MONOMER.
- alpha-D-glucose <=> starch in the intracellular. MNXR63373_i (EC 2.4.1.18), encoded by MetaCyc_GJ9K_3040_MONOMER.
- starch + H2O <=> glucose + beta-maltose in the intracellular. MNXR61672_i (EC 3.2.1.1), encoded by MetaCyc_GJ9K_2404_MONOMER or MetaCyc_GJ9K_2406_MONOMER or MetaCyc_GJ9K_2407_MONOMER.
- H2O + alpha-maltotriose <=> beta-maltose + alpha-D-glucose in the intracellular. MNXR39720_i (EC 3.2.1.20), encoded by MetaCyc_GJ9K_2009_MONOMER.
- linear maltodextrin + alpha-D-glucose <=> linear maltodextrin + beta-maltose in the intracellular. MNXR62566_i (EC 2.4.1.25), encoded by MetaCyc_GJ9K_3041_MONOMER.
- H2O + glycogen <=> linear maltodextrin in the intracellular. MNXR63227_i (EC 3.2.1.68), encoded by MetaCyc_GJ9K_3039_MONOMER.
- linear maltodextrin <=> a maltooligosyl-trehalose in the intracellular. MNXR61837_i (EC 5.4.99.15), no gene assigned.
- alpha,alpha-trehalose + linear maltodextrin <=> a maltooligosyl-trehalose in the intracellular. MNXR61690_i (EC 3.2.1.141), encoded by MetaCyc_GJ9K_2404_MONOMER or MetaCyc_GJ9K_2406_MONOMER or MetaCyc_GJ9K_2407_MONOMER.
- linear maltodextrin + phosphate <=> linear maltodextrin + alpha-D-glucose 1-phosphate(2-) in the intracellular. 1,4-alpha-D-Glucan:orthophosphate alpha-D-glucosyltransferase (EC 2.4.1.1), encoded by MetaCyc_GJ9K_3038_MONOMER. KEGG R01821, R06050.
- starch + H2O <=> D-glucopyranose + linear maltodextrin + beta-maltose in the intracellular. MNXR62565_i (EC 3.2.1.-), encoded by MetaCyc_GJ9K_2404_MONOMER or MetaCyc_GJ9K_2406_MONOMER or MetaCyc_GJ9K_2407_MONOMER.
- beta-D-glucose + alpha-maltoheptaose <=> alpha-maltohexaose + beta-maltose in the intracellular. MNXR39733_i, encoded by MetaCyc_GJ9K_3041_MONOMER.
- beta-D-glucose + alpha-maltotetraose <=> alpha-maltotriose + beta-maltose in the intracellular. MNXR39730_i (EC 2.4.1.25), encoded by MetaCyc_GJ9K_3041_MONOMER.
- alpha-maltotriose + glucan <=> D-glucopyranose + glucan in the intracellular. MNXR62592_i (EC 2.4.1.25), encoded by MetaCyc_GJ9K_3041_MONOMER.
- alpha-maltotriose + alpha-D-glucose 1-phosphate(2-) <=> alpha-maltotetraose + phosphate in the intracellular. MNXR39737_i (EC 2.4.1.1), encoded by MetaCyc_GJ9K_3038_MONOMER.
- H2O + limit dextrin <=> alpha-maltotetraose + a debranched limit dextrin in the intracellular. MNXR63884_i (EC 3.2.1.33), encoded by MetaCyc_GJ9K_3039_MONOMER.
- H2O + a debranched limit dextrin <=> beta-D-glucose in the intracellular. MNXR23576_i (EC 3.2.1.3), encoded by MetaCyc_GJ9K_2002_MONOMER.
- H2O + glycogen <=> beta-D-glucose + glycogen in the intracellular. MNXR19760_i (EC 3.2.1.3), encoded by MetaCyc_GJ9K_2002_MONOMER.
- beta-D-glucose + a debranched limit dextrin <=> a limit dextrin with short branches + H2O in the intracellular. MNXR19762_i (EC 3.2.1.33), no gene assigned.
- limit dextrin <=> a limit dextrin with short branches in the intracellular. MNXR63669_i (EC 2.4.1.25), encoded by MetaCyc_GJ9K_3041_MONOMER.
- glycogen <=> a glucosylated glycogenin in the intracellular. MNXR22897_i (EC 2.4.1.18), encoded by MetaCyc_GJ9K_3040_MONOMER.
- alpha-D-glucose <=> glycogen in the intracellular. MNXR61970_i (EC 2.4.1.18), encoded by MetaCyc_GJ9K_3040_MONOMER.
- limit dextrin + alpha-D-glucose 1-phosphate(2-) <=> glycogen + phosphate in the intracellular. MNXR61973_i (EC 2.4.1.1), encoded by MetaCyc_GJ9K_3038_MONOMER.
- alpha-maltotetraose + alpha-D-glucose 1-phosphate(2-) <=> glycogen + phosphate in the intracellular. MNXR37145_i (EC 2.4.1.1), encoded by MetaCyc_GJ9K_3038_MONOMER.
- alpha-D-glucose 1-phosphate(2-) <=> a debranched limit dextrin + phosphate in the intracellular. MNXR37839_i (EC 2.4.1.1), encoded by MetaCyc_GJ9K_3038_MONOMER.
- H2O + alpha-D-glucose <=> alpha-maltohexaose + alpha-D-glucose in the intracellular. MNXR61734_i (EC 3.2.1.1, 3.2.1.98), encoded by MetaCyc_GJ9K_2404_MONOMER or MetaCyc_GJ9K_2406_MONOMER or MetaCyc_GJ9K_2407_MONOMER.
- H2O + alpha-maltose <=> 2 alpha-D-glucose in the intracellular. MNXR14493_i (EC 3.2.1.107, 3.2.1.20, 3.2.1.22, 3.2.1.48, 3.2.1.84), encoded by MetaCyc_GJ9K_2009_MONOMER.
- H2O + alpha-D-glucose <=> alpha-D-glucose + alpha-D-glucose in the intracellular. MNXR62020_i (EC 3.2.1.20), encoded by MetaCyc_GJ9K_2009_MONOMER.
- a long-linear glucan + alpha-D-glucose <=> a short glucan in the intracellular. MNXR22483_i (EC 2.4.1.25), encoded by MetaCyc_GJ9K_3041_MONOMER.
- H2O + a long-linear glucan <=> a short glucan in the intracellular. MNXR22480_i (EC 3.2.1.1), encoded by MetaCyc_GJ9K_2404_MONOMER or MetaCyc_GJ9K_2406_MONOMER or MetaCyc_GJ9K_2407_MONOMER.
- phosphate + alpha-D-glucose <=> alpha-D-glucose 1-phosphate(2-) + alpha-D-glucose in the intracellular. MNXR63885_i (EC 2.4.1.1), encoded by MetaCyc_GJ9K_3038_MONOMER.
- ADP + alpha-D-glucose <=> ADP-D-glucose + alpha-D-glucose in the intracellular. MNXR61972_i (EC 2.4.1.21), encoded by MetaCyc_GJ9K_3036_MONOMER.
- H2O + alpha-D-glucose <=> alpha-maltopentaose + alpha-D-glucose in the intracellular. MNXR61869_i (EC 3.2.1.1), encoded by MetaCyc_GJ9K_2404_MONOMER or MetaCyc_GJ9K_2406_MONOMER or MetaCyc_GJ9K_2407_MONOMER.
- beta-D-glucose 1-phosphate(2-) <=> alpha-D-glucose 1-phosphate(2-) in the intracellular. MNXR37313_i, no gene assigned.
- a linear malto-oligosaccharide + phosphate <=> a linear malto-oligosaccharide + alpha-D-glucose 1-phosphate(2-) in the intracellular. MNXR37560_i (EC 2.4.1.1), encoded by MetaCyc_GJ9K_3038_MONOMER.
- a long-linear glucan + phosphate <=> a long-linear glucan + alpha-D-glucose 1-phosphate(2-) in the intracellular. MNXR37629_i (EC 2.4.1.1), encoded by MetaCyc_GJ9K_3038_MONOMER.
- starch + H2O <=> a large-branched glucan in the intracellular. MNXR22478_i (EC 3.2.1.1), encoded by MetaCyc_GJ9K_2404_MONOMER or MetaCyc_GJ9K_2406_MONOMER or MetaCyc_GJ9K_2407_MONOMER.
- cellodextrin <=> cellulose + H2O in the intracellular. MNXR49662_i (EC 3.2.1.4), encoded by MetaCyc_GJ9K_2151_MONOMER or MetaCyc_GJ9K_2159_MONOMER or MetaCyc_GJ9K_2160_MONOMER or MetaCyc_GJ9K_2165_MONOMER.
- a DNA segment <=> a DNA segment in reverse orientation in the intracellular. MNXR24194_i (EC 5.99.1.-), encoded by MetaCyc_GJ9K_1162_MONOMER.
- cleaved repressor LexA <=> repressor LexA in the intracellular. MNXR19906_i (EC 3.4.21.88), encoded by MetaCyc_GJ9K_4116_MONOMER.
- H(+) + alpha-D-galactose 1-phosphate(2-) + ADP <=> ATP + alpha-D-galactose in the intracellular. MNXR20373_i (EC 2.7.1.6), encoded by MetaCyc_GJ9K_3692_MONOMER.
- beta-D-galactose <=> alpha-D-galactose in the intracellular. MNXR8754_i (EC 5.1.3.3, 5.1.3.-), encoded by MetaCyc_GJ9K_2154_MONOMER or MetaCyc_GJ9K_2654_MONOMER or MetaCyc_GJ9K_3693_MONOMER.
- a protein with correct disulfide bonds <=> a protein with incorrect disulfide bonds in the intracellular. MNXR20038_i (EC 5.3.4.1), encoded by MetaCyc_GJ9K_1125_MONOMER.
- a (R)-3-hydroxycerotoyl-[acp] <=> a trans-hexacos-2-enoyl-[acp] + H2O in the intracellular. MNXR20822_i (EC 2.3.1.-), no gene assigned.
- 4 H(+) + phthalate(2-) + 2,2'-disulfonyl azobenzene + 3-[(4-amino-6-chloro-1,3,5-triazin-2-yl)amino]benzenesulfonate <=> Reactive Blue 5 + hydrogen peroxide in the intracellular. MNXR21736_i (EC 1.11.1.19), encoded by MetaCyc_GJ9K_3627_MONOMER.
- (6R)-5,10-methenyltetrahydrofolate + ADP + phosphate <=> (6S)-5-formyltetrahydrofolate(2-) + ATP in the intracellular. MNXR2316_i (EC 6.3.3.2), encoded by MetaCyc_GJ9K_3620_MONOMER.
- S-methyl-5-thio-D-ribulose 1-phosphate(2-) <=> 1-methylthio-xylulose 5-phosphate: C6H11O7PS in the intracellular. RXN-14006, no gene assigned.
- a (R)-3-hydroxylignoceroyl-[acp] <=> a trans-tetracos-2-enoyl-[acp] + H2O in the intracellular. MNXR24544_i (EC 2.3.1.-), no gene assigned.
- a (R)-3-hydroxyarachidoyl-[acp] <=> a trans-eicos-2-enoyl-[acp] + H2O in the intracellular. MNXR24494_i (EC 2.3.1.-), no gene assigned.
- H(+) + ADP + L-ribulose 5-phosphate(2-) <=> ATP + L-ribulose in the intracellular. MNXR5448_i (EC 2.7.1.16), encoded by MetaCyc_GJ9K_2146_MONOMER.
- H(+) + L-xylulose 5-phosphate(2-) + ADP <=> L(or D)-ribulose + ATP in the intracellular. MNXR62122_i (EC 2.7.1.16), encoded by MetaCyc_GJ9K_2146_MONOMER.
- H(+) + UDP-N-acetylmuramoyl-L-alanyl-D-gamma-glutamyl-meso-2,6-diaminoheptanedioate(4-) + ADP + phosphate <=> ATP + UDP-N-acetyl-alpha-D-muramate + L-Ala-D-Glu-meso-A2pm in the intracellular. MNXR56026_i (EC 6.3.2.-), encoded by MetaCyc_GJ9K_817_MONOMER.
- (S)-4,5-dihydroxypentane-2,3-dione <=> (2S,4S)-2-methyl-2,4-dihydroxydihydrofuran-3-one in the intracellular. MNXR20792_i, no gene assigned.
- H2O + (2S,4S)-2-methyl-2,4-dihydroxydihydrofuran-3-one <=> (2S,4S)-2-methyl-2,3,3,4-tetrahydroxytetrahydrofuran in the intracellular. MNXR20794_i, no gene assigned.
- 2-Hydroxy-2,4-pentadienoate <=> (3Z)-2-oxopent-3-enoate in the intracellular. MNXR63002_i, no gene assigned.
- H(+) + 3-isopropenyl-6-oxoheptanoate <=> 7-hydroxy-4-isopropenyl-7-methyloxepan-2-one in the intracellular. MNXR24096_i (EC 1.14.13.105), no gene assigned.
- (S)-4,5-dihydroxypentane-2,3-dione <=> (2R,4S)-2-methyl-2,4-dihydroxydihydrofuran-3-one in the intracellular. MNXR62124_i, no gene assigned.
- H2O + (2R,4S)-2-methyl-2,4-dihydroxydihydrofuran-3-one <=> (2R,4S)-2-methyltetrahydrofuran-2,3,3,4-tetrol in the intracellular. MNXR62125_i, no gene assigned.
- 2-acylglycerol <=> a monoacylglycerol in the intracellular. MNXR63184_i, no gene assigned.
- beta-lactam + H2O <=> a substituted β-amino acid in the intracellular. beta-Lactamhydrolase (EC 3.5.2.6), encoded by MetaCyc_GJ9K_308_MONOMER or MetaCyc_GJ9K_3483_MONOMER or MetaCyc_GJ9K_2068_MONOMER. KEGG R03743.
- a peptidoglycan polymer <=> a peptidoglycan polymer with GlcNAc end + a peptidoglycan polymer with 1,6-anhydromuropeptide end in the intracellular. MNXR24217_i (EC 3.2.1.-), encoded by MetaCyc_GJ9K_2555_MONOMER.
- CMP + H2O <=> cytidine + phosphate in the intracellular. RXN-14026, encoded by MetaCyc_GJ9K_1157_MONOMER or MetaCyc_GJ9K_2550_MONOMER or MetaCyc_GJ9K_3920_MONOMER.
- a DNA containing 6-O-methylguanine + peptidyl-cysteine <=> DNA (without 6-O-methylguanine) + a protein-S-methyl-L-cysteine in the intracellular. MNXR61487_i (EC 2.1.1.63), encoded by MetaCyc_GJ9K_1484_MONOMER or MetaCyc_GJ9K_2796_MONOMER.
- H2O + peptidoglycan D-alanyl-DAP crosslink <=> peptidoglycan tetrapeptide, glycan chain 1 + peptidoglycan tetrapeptide, glycan chain 2 in the intracellular. MNXR49853_i (EC 3.4.-.-), encoded by MetaCyc_GJ9K_2063_MONOMER or MetaCyc_GJ9K_3406_MONOMER.
- H2O + salicyl-6-hydroxy-2-cyclohexene-on-oyl <=> H(+) + salicyl alcohol + 6-hydroxy-2-cyclohexen-one-carboxylate in the intracellular. MNXR22021_i (EC 3.1.1.1), encoded by MetaCyc_GJ9K_2551_MONOMER.
- H2O + benzyl-6-hydroxy-2-cyclohexene-on-oyl <=> H(+) + benzyl alcohol + 6-hydroxy-2-cyclohexen-one-carboxylate in the intracellular. MNXR22022_i (EC 3.1.1.1), encoded by MetaCyc_GJ9K_2551_MONOMER.
- H(+) + GMP(3-) + adenosylcobalamin 5'-phosphate <=> adenosylcobinamide-GDP + alpha-ribazole 5'-phosphate(2-) in the intracellular. MNXR11325_i (EC 2.7.8.26), encoded by MetaCyc_GJ9K_3391_MONOMER.
- a 3' half-tRNA molecule with a hydroxyl on its 5' end <=> a ligated tRNA in the intracellular. MNXR24190_i (EC 6.5.1.-), encoded by MetaCyc_GJ9K_644_MONOMER.
- H(+) + a purine diphosphate + adenosylcobinamide phosphate(1-) <=> a purine triphosphate + adenosylcobinamide in the intracellular. MNXR61609_i (EC 2.7.1.156), encoded by MetaCyc_GJ9K_3390_MONOMER.
- cyclic- 3,4-O-oxalyl-L-threonate <=> cyclic-2,3-O-oxalyl-L-threonate in the intracellular. MNXR22400_i, no gene assigned.
- 2,3-diketogulonate <=> 2-carboxy-L-xylonolactone in the intracellular. MNXR22398_i, no gene assigned.
- H2O + 2-carboxy-L-xylonolactone <=> H(+) + 2-carboxy-L-threo-pentonate in the intracellular. MNXR22399_i, no gene assigned.
- ATP + cob(I)yrinate a,c-diamide <=> adenosylcob(III)yrinate a,c-diamide + triphosphate(4-) in the intracellular. MNXR62102_i (EC 2.5.1.17), encoded by MetaCyc_GJ9K_3388_MONOMER.
- ATP + double-stranded DNA <=> a negatively supercoiled DNA + ADP + phosphate in the intracellular. MNXR61838_i (EC 5.99.1.3), encoded by MetaCyc_GJ9K_12_MONOMER or MetaCyc_GJ9K_755_MONOMER or MetaCyc_GJ9K_757_MONOMER or MetaCyc_GJ9K_2050_MONOMER.
- a negatively supercoiled DNA <=> a relaxed DNA in the intracellular. MNXR20040_i (EC 5.99.1.2), encoded by MetaCyc_GJ9K_1550_MONOMER or MetaCyc_GJ9K_1807_MONOMER.
- H2O + 2-deoxy-D-glucose 6-phosphate <=> phosphate + 2-deoxy-D-glucose in the intracellular. 2-Deoxy-D-glucose 6-phosphate phosphohydrolase (EC 3.1.3.68), encoded by MetaCyc_GJ9K_453_MONOMER. KEGG R02587.
- peptidylproline (ω = 180) <=> peptidylproline (ω = 0) in the intracellular. MNXR49336_i (EC 5.2.1.8), encoded by MetaCyc_GJ9K_474_MONOMER or MetaCyc_GJ9K_649_MONOMER or MetaCyc_GJ9K_811_MONOMER or MetaCyc_GJ9K_929_MONOMER or MetaCyc_GJ9K_990_MONOMER or MetaCyc_GJ9K_1182_MONOMER or MetaCyc_GJ9K_2472_MONOMER or MetaCyc_GJ9K_2554_MONOMER or MetaCyc_GJ9K_2719_MONOMER or MetaCyc_GJ9K_2759_MONOMER or MetaCyc_GJ9K_2770_MONOMER or MetaCyc_GJ9K_3042_MONOMER or MetaCyc_GJ9K_3090_MONOMER or MetaCyc_GJ9K_3242_MONOMER or MetaCyc_GJ9K_3321_MONOMER.
- a 16S rRNA pseudouridine516 <=> a 16S rRNA uridine516 in the intracellular. MNXR9196_i (EC 5.4.99.19), encoded by MetaCyc_GJ9K_786_MONOMER or MetaCyc_GJ9K_941_MONOMER or MetaCyc_GJ9K_3289_MONOMER.
- a tRNA pseudouridine32 <=> a tRNA uridine32 in the intracellular. MNXR9193_i (EC 5.4.99.28), encoded by MetaCyc_GJ9K_1827_MONOMER or MetaCyc_GJ9K_2930_MONOMER or MetaCyc_GJ9K_3282_MONOMER.
- a 23S rRNA pseudouridine2457 <=> a 23S rRNA uridine2457 in the intracellular. MNXR9197_i (EC 5.4.99.20), encoded by MetaCyc_GJ9K_1827_MONOMER or MetaCyc_GJ9K_3282_MONOMER.
- a pseudouridine2605 in 23S rRNA <=> a 23S rRNA uridine2605 in the intracellular. MNXR9199_i (EC 5.4.99.22), encoded by MetaCyc_GJ9K_1589_MONOMER or MetaCyc_GJ9K_1827_MONOMER or MetaCyc_GJ9K_3282_MONOMER.
- H2O + adenosylcobalamin 5'-phosphate <=> adenosylcobalamin + phosphate in the intracellular. MNXR9339_i (EC 3.1.3.73), encoded by MetaCyc_GJ9K_3395_MONOMER.
- a 23S rRNA pseudouridine955/2504/2580 <=> a 23S rRNA uridine955/2504/2580 in the intracellular. MNXR21745_i (EC 5.4.99.24), encoded by MetaCyc_GJ9K_1827_MONOMER or MetaCyc_GJ9K_2667_MONOMER or MetaCyc_GJ9K_3282_MONOMER.
- a 23S rRNA pseudouridine2604 <=> a uridine2604 in 23S rRNA in the intracellular. MNXR9198_i (EC 5.4.99.21), encoded by MetaCyc_GJ9K_1827_MONOMER or MetaCyc_GJ9K_3282_MONOMER.
- a 23S rRNA pseudouridine1911/1915/1917 <=> a 23S rRNA uridine1911/1915/1917 in the intracellular. MNXR21744_i (EC 5.4.99.23), encoded by MetaCyc_GJ9K_1827_MONOMER or MetaCyc_GJ9K_3282_MONOMER.
- DNA combined with exogenous DNA to form a recombinational junction <=> resolution of recombinational junction formation of two intact strands in the intracellular. MNXR19655_i (EC 3.1.22.4), encoded by MetaCyc_GJ9K_2033_MONOMER or MetaCyc_GJ9K_2035_MONOMER.
- single-stranded DNA <=> a short RNA Segment in the intracellular. MNXR63873_i (EC 2.7.7.-), encoded by MetaCyc_GJ9K_3193_MONOMER.
- cyclobutadipyrimidine <=> DNA-Adjacent-Pyrimidines in the intracellular. MNXR61929_i (EC 4.1.99.3), encoded by MetaCyc_GJ9K_1210_MONOMER.
- glycolaldehyde + 2-amino-6-(hydroxymethyl)-7,8-dihydropteridin-4-ol <=> 7,8-dihydromonapterin in the intracellular. MNXR62226_i (EC 4.1.2.25), encoded by MetaCyc_GJ9K_3188_MONOMER.
- H2O + an N-acetyl-D-galactosalaminyl-[glycoprotein] <=> Polysaccharide + N-acetyl-beta-D-galactosamine in the intracellular. MNXR62415_i (EC 3.2.1.52), encoded by MetaCyc_GJ9K_2386_MONOMER or MetaCyc_GJ9K_3223_MONOMER.
- an N-acetyl-β-D-hexosaminide + H2O <=> an N-acetyl-β-D-hexosamine + A in the intracellular. MNXR61712_i (EC 3.2.1.52), encoded by MetaCyc_GJ9K_2386_MONOMER or MetaCyc_GJ9K_3223_MONOMER.
- H2O + 1,6-anhydro-N-acetyl-beta-muramate + ATP <=> H(+) + N-acetyl-beta-muramate 6-phosphate + ADP in the intracellular. ATP:1,6-anhydro-N-acetylmuramate 6-phosphotransferase (EC 2.7.1.170), encoded by MetaCyc_GJ9K_3167_MONOMER. KEGG R09640.
- H(+) + serine zwitterion + phosphate <=> H(+) + O-phosphonatooxyserine(2-) + H2O in the intracellular. MNXR56429_i (EC 3.1.3.3), encoded by MetaCyc_GJ9K_1082_MONOMER.
- cholest-4-en-3-one <=> cholest-5-en-3-one in the intracellular. MNXR22310_i (EC 5.3.3.1), encoded by MetaCyc_GJ9K_2817_MONOMER.
- H2O + phosphatidylglycerophosphate (1-octadecenoyl(9Z), 2-palmitoyl) <=> phosphate + 1-18:1-2-16:0-phosphatidylglycerol in the intracellular. MNXR62919_i (EC 3.1.3.27), no gene assigned.
- H2O + a protein-L-tyrosine phosphate <=> a [protein]-L-tyrosine + phosphate in the intracellular. MNXR20666_i (EC 3.1.3.48), encoded by MetaCyc_GJ9K_1487_MONOMER or MetaCyc_GJ9K_2427_MONOMER or MetaCyc_GJ9K_2429_MONOMER.
- H2O + 3-trans,5-cis-tetradecadienoyl-CoA <=> H(+) + CoA + 3-trans,5-cis-tetradecadienoate in the intracellular. MNXR63918_i (EC 3.1.2.-), encoded by MetaCyc_GJ9K_1766_MONOMER.
- H2O + Asn-tRNA(Asn) <=> 2 H(+) + L-asparagine zwitterion + tRNA(Asn) in the intracellular. MNXR62606_i (EC 3.1.1.29), encoded by MetaCyc_GJ9K_1037_MONOMER.
- 3-oxo-24-ethyl-cholest-5-ene <=> 3-oxo-24-ethyl-cholest-4-ene in the intracellular. MNXR22368_i (EC 5.3.3.1), no gene assigned.
- 3-methyladenine + a DNA containing a purinic site <=> a DNA with alkylated adenine + H2O in the intracellular. MNXR24216_i (EC 3.2.2.20), encoded by MetaCyc_GJ9K_18_MONOMER.
- H2O + chitin <=> chitodextrin in the intracellular. MNXR61689_i (EC 3.2.1.14), encoded by MetaCyc_GJ9K_3091_MONOMER.
- H2O + chitodextrin <=> beta-D-GlcpNAc-(1->4)-beta-D-GlcpNAc-(1->4)-beta-D-GlcpNAc in the intracellular. MNXR62644_i (EC 3.2.1.14), encoded by MetaCyc_GJ9K_3091_MONOMER.
- H2O + beta-D-GlcpNAc-(1->4)-beta-D-GlcpNAc-(1->4)-beta-D-GlcpNAc <=> N-acetyl-D-glucosamine + N,N'-diacetylchitobiose in the intracellular. MNXR62645_i (EC 3.2.1.52), encoded by MetaCyc_GJ9K_2386_MONOMER or MetaCyc_GJ9K_3223_MONOMER.
- H2O + chitodextrin <=> N,N'-diacetylchitobiose in the intracellular. MNXR62643_i (EC 3.2.1.14), encoded by MetaCyc_GJ9K_3091_MONOMER.
- H(+) + phenol + sulfate <=> aryl sulfate + H2O in the intracellular. aryl-sulfate sulfohydrolase (EC 3.1.6.1), encoded by MetaCyc_GJ9K_2321_MONOMER or MetaCyc_GJ9K_4139_MONOMER. KEGG R01243.
- glycine + L-tyrosine zwitterion + L-aspartate(1-) + L-lysinium(1+) + L-threonine zwitterion + L-isoleucine zwitterion + L-leucine zwitterion + L-valine zwitterion + L-argininium(1+) + L-asparagine zwitterion + glutamate(1-) + L-glutamine zwitterion + L-proline + L-histidine zwitterion + L-alanine zwitterion + L-serine + L-cysteine zwitterion + L-methionine zwitterion + L-phenylalanine + L-tryptophan zwitterion + AMP + GMP(3-) + CMP + UMP(2-) + dAMP + dGMP(2-) + dCMP(2-) + dTMP + glycogen + ATP => ADP + phosphate + biomass in the biomass. BIOMASS_REACTION, no gene assigned.
- polypeptide <=> 2 polypeptide in the intracellular. MNXR19827_i (EC 3.4.11.-, 3.4.11.2, 3.4.21.-), encoded by MetaCyc_GJ9K_1857_MONOMER or MetaCyc_GJ9K_923_MONOMER.
- hydrogen peroxide + 2 Betanidin <=> betanidin quinone + 2 H2O + Betanidin in the intracellular. MNXR63593_i (EC 1.11.1.7), encoded by MetaCyc_GJ9K_1732_MONOMER.
- H(+) + thiamine(1+) monophosphate(2-) + ADP <=> ATP + thiamine(1+) in the intracellular. MNXR5103_i (EC 2.7.1.89), no gene assigned.
- ATP + long chain polyphosphate <=> long chain polyphosphate + ADP in the intracellular. MNXR20651_i (EC 2.7.4.1), encoded by MetaCyc_GJ9K_2512_MONOMER.
- H(+) + 5-(methylsulfanyl)-2,3-dioxopentyl phosphate(2-) <=> 5-(methylsulfanyl)-2,3-dioxopentyl phosphate(2-) in the intracellular. MNXR20759_i (EC 5.3.2.5), encoded by MetaCyc_GJ9K_93_MONOMER.
- a prenyl-P-P-GlcNAc-ManNAc-P-Gro-(P-Gro)n + CDP-glycerol(2-) <=> a prenyl-P-P-GlcNAc-ManNAc-P-Gro-(P-Gro)n + CMP in the intracellular. MNXR24798_i (EC 2.7.8.12), encoded by MetaCyc_GJ9K_4225_MONOMER.